# Tp5g20960 targets

Organism: Thellungiella parvula
Source: PlantRegMap
Method: promoter motif matches that lie in conserved elements or pass the FunTFBS conservation filter

Targets with a functional binding site (FunTFBS) (36):
Tp3g20620, Tp5g23970, Tp4g16800, Tp3g17560, Tp7g32950, Tp5g24380, Tp3g13620, Tp3g08990, Tp1g24090, Tp5g14930, Tp7g34730, Tp2g15840, Tp7g00520, Tp7g24750, Tp6g14350, Tp3g11390, Tp7g24770, Tp4g20050, Tp1g25180, Tp7g30930, Tp2g16930, Tp7g21730, Tp6g34140, Tp6g34100, Tp3g19380,
Tp1g17520, Tp5g02900, Tp3g11190, Tp3g20140, Tp5g30810, Tp2g12170, Tp7g27740, Tp3g08590, Tp5g02810, Tp4g17700, Tp5g32200

Targets with a motif in a conserved element (104):
Tp5g09460, Tp7g18790, Tp6g18890, Tp1g33560, Tp4g24820, Tp7g21490, Tp5g07940, Tp6g05620, Tp4g18010, Tp6g22870, Tp2g10850, Tp1g06240, Tp6g05380, Tp4g10040, Tp4g02420, Tp6g18430, Tp1g40340, Tp6g09020, Tp4g17990, Tp2g02970, Tp6g28480, Tp5g35400, Tp7g03650, Tp7g09140, Tp5g03140,
Tp2g22380, Tp5g26650, Tp3g02100, Tp1g22990, Tp2g21680, Tp2g25430, Tp3g06010, Tp7g31010, Tp1g24720, Tp5g09370, Tp4g22020, Tp5g07950, Tp7g35550, Tp4g16230, Tp6g27530, Tp1g36810, Tp3g17030, Tp3g17430, Tp2g02920, Tp2g25350, Tp7g13620, Tp5g01700, Tp2g10000, Tp7g25560, Tp6g09010,
Tp7g13060, Tp1g20930, Tp6g15360, Tp4g12950, Tp4g14600, Tp5g29920, Tp2g22880, Tp6g37910, Tp1g10160, Tp2g24230, Tp6g33980, Tp6g39260, Tp6g26290, Tp2g12740, Tp5g34710, Tp1g01570, Tp2g22220, Tp6g36140, Tp2g13840, Tp6g27180, Tp3g01280, Tp1g12610, Tp2g19100, Tp7g01920, Tp2g21750,
Tp4g29470, Tp1g10180, Tp4g21910, Tp1g25910, Tp3g10680, Tp5g28270, Tp3g16600, Tp7g26730, Tp6g19730, Tp6g00480, Tp1g05250, Tp3g28580, Tp3g12410, Tp5g01220, Tp2g19700, Tp5g33630, Tp3g10100, Tp1g08340, Tp1g01130, Tp1g06870, Tp3g32910, Tp7g18480, Tp7g23180, Tp7g32590, Tp7g16080,
Tp6g40460, Tp6g16110, Tp1g39640, Tp3g07410
